One subsystem of Path2Models BMID000000142417, a genome-scale metabolic model of Eremothecium cymbalariae (strain CBS 270.75 / DBVPG 7215 / KCTC 17166 / NRRL Y-17582): 4 reactions and 5 genes.
The model assigns no subsystems; reactions are grouped by the KEGG pathway of their KEGG reaction, so a group may be only a fragment of its pathway. Arrows are two-way because the pipeline did not curate directions.

- 2-oxoglutarate + L-phenylalanine ⇌ keto-phenylpyruvate + L-glutamate in the intracellular. L-Phenylalanine:2-oxoglutarate aminotransferase (EC 2.6.1.1, 2.6.1.24, 2.6.1.42, 2.6.1.5, 2.6.1.57, 2.6.1.58, 2.6.1.60, 2.6.1.7, 2.6.1.9), encoded by ARO8 [Ecym_7228] or HIS5 [Ecym_3290] or AAT2 [Ecym_6087] or AAT1 [Ecym_7397]. KEGG R00694.
- pyruvate + L-phenylalanine ⇌ keto-phenylpyruvate + L-alanine zwitterion in the intracellular. L-phenylalanine:pyruvate aminotransferase (EC 2.6.1.58), encoded by HIS5 [Ecym_3290] or AAT2 [Ecym_6087] or ARO8 [Ecym_7228] or AAT1 [Ecym_7397]. KEGG R00692.
- H(+) + NH4(+) + 1-methylpyrrolinium + hydrogen peroxide ⇌ H(+) + N-methylputrescinium(2+) + dioxygen in the intracellular. primary-amine oxidase (EC 1.4.3.21, 1.4.3.6), encoded by Ecym_7250. KEGG R04027.
- H(+) + H2O + dioxygen + cadaverine ⇌ H(+) + NH4(+) + hydrogen peroxide + 5-aminopentanal in the intracellular. primary-amine oxidase (EC 1.4.3.21), encoded by Ecym_7250. KEGG R06740.

Subsystem: Tropane, piperidine and pyridine alkaloid biosynthesis